(R)-pantothenate biosynthesis in Balnearium lithotrophicum

Class: Cofactor biosynthesis. Proteins placed by automatic annotation (unreviewed entries).

Sub-pathway: (R)-pantoate from 3-methyl-2-oxobutanoate
Step 1 of 2: 3-methyl-2-oxobutanoate hydroxymethyltransferase (EC 2.1.2.11). Genes: panB (SAMN06269117_10748, A0A521BUG2)
  (6R)-5,10-methylene-5,6,7,8-tetrahydrofolate + 3-methyl-2-oxobutanoate + H2O = 2-dehydropantoate + (6S)-5,6,7,8-tetrahydrofolate [RHEA:11824]
Step 2 of 2: 2-dehydropantoate 2-reductase (EC 1.1.1.169). Genes: SAMN06269117_11028 (A0A521C6X9)
  (R)-pantoate + NADP(+) = 2-dehydropantoate + NADPH + H(+) [RHEA:16233]

Sub-pathway: beta-alanine from L-aspartate
Step 1 of 1: aspartate 1-decarboxylase (EC 4.1.1.11). Genes: panD (SAMN06269117_11140, A0A521CBP2)
  L-aspartate + H(+) = beta-alanine + CO2 [RHEA:19497]

Sub-pathway: (R)-pantothenate from (R)-pantoate and beta-alanine
Step 1 of 1: pantoate--beta-alanine ligase (AMP-forming) (EC 6.3.2.1). Genes: panC (SAMN06269117_11920, A0A521DB67)
  (R)-pantoate + beta-alanine + ATP = (R)-pantothenate + AMP + diphosphate + H(+) [RHEA:10912]
